S-adenosylmethioninamine biosynthesis in Acidiluteibacter ferrifornacis

Class: Amine and polyamine biosynthesis. Proteins placed by automatic annotation (unreviewed entries).

Sub-pathway: S-adenosylmethioninamine from S-adenosyl-L-methionine
Step 1 of 1: adenosylmethionine decarboxylase (EC 4.1.1.50). Genes: speE (GQN54_13950, A0A6N9NMZ2)
  S-adenosyl-L-methionine + H(+) = S-adenosyl 3-(methylsulfanyl)propylamine + CO2 [RHEA:15981]
